A KEGG organism pathway
Organism: Saimiri boliviensis boliviensis (Bolivian squirrel monkey) (Eukaryotes > Animals > Mammals > Primates)
Genes are placed on KEGG's reference pathway by orthology. The organism may not use every step.

[Interactions and regulation (reference wiring, genes placed by orthology)]
- [Protein]-N(epsilon)-(carboxymethyl)lysine/[Protein]-N(epsilon)-(carboxyethyl)lysine/[Protein]-pyrraline activates OLR1 and AGER.
- AGER indirectly activates Hydrogen peroxide/Superoxide.
- AGER indirectly activates the complex of RAC1 + NOX1/101052306 [CYBB] + 101045425 [CYBA] + NCF1 + NCF2 + NCF4.
- The complex of RAC1 + NOX1/101052306 [CYBB] + 101045425 [CYBA] + NCF1 + NCF2 + NCF4 activates Hydrogen peroxide/Superoxide.
- Hydrogen peroxide/Superoxide indirectly activates SRC.
- SRC activates RAC1, CDC42 and HRAS/KRAS/NRAS.
- HRAS/KRAS/NRAS activates MAPK3/MAPK1 and MAPK14 group (MAPK14, MAPK12, MAPK13, MAPK11).
- MAPK14 group indirectly activates NFKB1/RELA.
- NFKB1/RELA represses expression of NOS3 and BCL2.
- NFKB1/RELA activates SELE, SELP, ICAM1, VCAM1, CCL2, CXCL8, MMP1/MMP3/MMP9, FAS, IL1B, IL6 and TNF.
- MAPK3/MAPK1 indirectly activates NFKB1/RELA.
- CDC42 activates MAP2K4/MAP2K7 and MAP2K3/MAP2K6.
- MAP2K3/MAP2K6 activates MAPK14 group by phosphorylation.
- MAP2K4/MAP2K7 activates MAPK9/MAPK8/MAPK10 by phosphorylation.
- MAPK9/MAPK8/MAPK10 activates FOS/JUN by phosphorylation.
- FOS/JUN induces expression of CCL2, ICAM1 and CXCL8.
- RAC1 activates MAP2K4/MAP2K7 and MAP2K3/MAP2K6.
- OLR1 activates ROCK2.
- OLR1 binds ARHGEF1.
- OLR1 indirectly activates MAPK9/MAPK8/MAPK10, PRKCA and the complex of RAC1 + NOX1/101052306 [CYBB] + 101045425 [CYBA] + NCF1 + NCF2 + NCF4.
- ARHGEF1 activates MMP1 and RHOA/RHOC/104650592 [RHOA].
- MMP1 activates RHOA/RHOC/104650592 [RHOA].
- RHOA/RHOC/104650592 [RHOA] activates ROCK2.
- ROCK2 inhibits NOS3 by phosphorylation.
- PRKCA indirectly activates POU2F3/POU2F1/POU2F2.
- POU2F3/POU2F1/POU2F2 induces expression of OLR1, CD40 and CD40LG.
- POU2F3/POU2F1/POU2F2 represses expression of 101038217 [CYP1A1] group (101038217 [CYP1A1], 101041829 [CYP2B6], 101041387 [CYP2C8], 101041470 [CYP2J]).
- MAPK9/MAPK8/MAPK10 indirectly inhibits SOD2.
- PIK3CB group (PIK3CB, PIK3CA, PIK3CD, PIK3R1, PIK3R2, PIK3R3) activates Phosphatidylinositol-3,4,5-trisphosphate.
- Phosphatidylinositol-3,4,5-trisphosphate activates AKT1/AKT2/AKT3.
- AKT1/AKT2/AKT3 activates BCL2L1 and BCL2.
- AKT1/AKT2/AKT3 activates NOS3 by phosphorylation.
- AKT1/AKT2/AKT3 inhibits BAX and BAD by phosphorylation.
- HSPD1 group (HSPD1, HSPA8, HSPA1A, HSPA1L, HSPA6, HSPA2, HSPA4, HSP90AB1, HSP90AA1, HSP90B1, 101028609 [HSP90A], 101039180 [HSP90A], 101051018 [HSP90A]) activates TLR2.
- TLR2 activates the complex of MYD88 + TIRAP.
- NCF1 indirectly activates Hydrogen peroxide/Superoxide.
- LBP binds CD14.
- CD14 activates TLR4.
- TLR4 activates the complex of MYD88 + TIRAP and TICAM2.
- TICAM2 activates TICAM1.
- TICAM1 activates the complex of TRAF3 + MIB2/MIB1.
- The complex of TRAF3 + MIB2/MIB1 activates TANK.
- TANK activates the complex of TBK1 + IKBKE.
- The complex of TBK1 + IKBKE activates IRF7 and IRF3 by phosphorylation.
- IRF7 induces expression of IFNA13 group (IFNA13, IFNA21, IFNB1, 101032308 [IFNA], 101032622 [IFNA], 101034105 [IFNA], 101034416 [IFNA], 104649849 [IFNA]).
- IRF3 induces expression of IFNA13 group.
- LY96 binds TLR4.
- MYD88 activates the complex of IRAK1 + TRAF6 + IRAK4.
- TRAF6 activates the complex of MAP3K7 + TAB1 + TAB2.
- MAP3K7 activates CHUK/IKBKB/IKBKG, MAP2K3/MAP2K6 and MAP2K4/MAP2K7 by phosphorylation.
- CHUK/IKBKB/IKBKG phosphorylates NFKBIA.
- NFKB1/RELA induces expression of SELE, SELP, ICAM1, VCAM1, CCL2, CXCL8, MMP1/MMP3/MMP9, FAS, IL1B, IL6 and TNF.
- CD36 binds LYN.
- LYN activates PTK2 and VAV2 group (VAV2, VAV1, VAV3, 101037400 [VAV]).
- VAV2 group activates RAC1.
- RAC1 activates the complex of NOX1/101052306 [CYBB] + 101045425 [CYBA] + NCF1 + NCF2 + NCF4.
- The complex of PPARG + RXRA/RXRB/RXRG induces expression of CD36 and PPARG.
- TLR2/TLR4/TLR6 activates the complex of MYD88 + TIRAP.
- TLR2/TLR4/TLR6 indirectly activates MAPK3/MAPK1.
- MAPK3/MAPK1 indirectly activates RAP1A/RAP1B.
- RAP1A/RAP1B activates RAC1.
- OLR1 indirectly activates the complex of NOX1/101052306 [CYBB] + 101045425 [CYBA] + NCF1 + NCF2 + NCF4.
- 101045425 [CYBA] activates Hydrogen peroxide/Superoxide.
- Hydrogen peroxide/Superoxide indirectly activates NFKB1/RELA.
- NFKB1/RELA induces expression of CCL5, 101028834 [CCL3]/104651567 [CCL3], 101048540 [CXCL1_2_3], IL12A/IL12B, NLRP3, IL18 and OLR1.
- MYD88 activates the complex of IRAK1 + TRAF6 + IRAK4.
- Calcium cation activates CAMK2G group (CAMK2G, CAMK2D, CAMK2A, CAMK2B, 101041781 [CAMK2]).
- CAMK2G group indirectly activates Hydrogen peroxide.
- TRAF6 activates the complex of MAP3K7 + TAB1 + TAB2.
- The complex of MAP3K7 + TAB1 + TAB2 activates CHUK/IKBKB/IKBKG by phosphorylation.
- NFKBIA dissociates from NFKB1/RELA.
- HSPA5 inhibits ATF6, EIF2AK3 and ERN1.
- ERN1 activates TRAF2.
- TRAF2 activates MAP3K7, MAP3K5 and XBP1.
- MAP3K5 activates MAPK9/MAPK8/MAPK10 by phosphorylation.
- MAP3K7 indirectly activates NFKB1/RELA.
- EIF2AK3 activates EIF2S1.
- EIF2S1 activates ATF4.
- ATF4 induces expression of DDIT3.
- DDIT3 induces expression of ERO1L.
- ERO1L indirectly activates ITPR1.
- NLRP3 binds PYCARD.
- PYCARD binds CASP1.
- CASP1 activates CASP1.
- CASP1 activates IL1B and IL18.
- TNFSF10 activates TNFRSF10B/TNFRSF10A.
- TNFRSF10B/TNFRSF10A indirectly activates CASP8.
- CASP8 activates BID, CASP6, CASP3 and CASP7.
- VLDLR activates PIK3CB group.
- Phosphatidylinositol-3,4,5-trisphosphate activates PDPK1 and PLCB3 group (PLCB3, PLCB4, PLCB1, PLCB2, PLCG1).
- PLCB3 group activates D-myo-Inositol 1,4,5-trisphosphate.
- PDPK1 activates AKT1/AKT2/AKT3.
- AKT1/AKT2/AKT3 inhibits GSK3B by phosphorylation.
- GSK3B inhibits NFATC2/NFATC3 by phosphorylation.
- Calcium cation binds CALM3 group (CALM3, CALML4, CALML3, CALML5, CALML6, CALM2, CALM1, 101031785 [CALM]).
- CALM3 group activates PPP3CB group (PPP3CB, PPP3CA, PPP3CC, PPP3R2, PPP3R1).
- PPP3CB group activates NFATC2/NFATC3 by dephosphorylation.
- TNF activates TNFRSF1A.
- TNFRSF1A indirectly activates CASP8.
- FASLG activates FAS.
- FAS indirectly activates CASP8.
- OLR1 indirectly inhibits BCL2.
- OLR1 indirectly induces expression of BAX.
- BCL2 inhibits BAX.
- 101033270 [CYC]/101034412 [CYC] activates CASP9.
- 101033270 [CYC]/101034412 [CYC] binds APAF1.
- CASP9 activates CASP6, CASP3 and CASP7.

[Genes]
- PIK3CB (101027982): phosphatidylinositol 4,5-bisphosphate 3-kinase catalytic subunit beta isoform isoform X1 [K00922; EC 2.7.1.153]
- PIK3CA (101029768): phosphatidylinositol 4,5-bisphosphate 3-kinase catalytic subunit alpha isoform [K00922; EC 2.7.1.153]
- PIK3CD (101052779): phosphatidylinositol 4,5-bisphosphate 3-kinase catalytic subunit delta isoform isoform X1 [K00922; EC 2.7.1.153]
- PLCG1 (101046976): LOW QUALITY PROTEIN: 1-phosphatidylinositol 4,5-bisphosphate phosphodiesterase gamma-1 [K01116; EC 3.1.4.11]
- CASP1 (101048062): caspase-1 [K01370; EC 3.4.22.36]
- MMP1 (101051246): interstitial collagenase [K01388; EC 3.4.24.7]
- MMP3 (101051562): stromelysin-1 [K01394; EC 3.4.24.17]
- MMP9 (101036569): matrix metalloproteinase-9 [K01403; EC 3.4.24.35]
- APAF1 (101048222): apoptotic protease-activating factor 1 [K02084]
- BAD (101049631): bcl2-associated agonist of cell death [K02158]
- BAX (101050177): apoptosis regulator BAX [K02159]
- BCL2 (101051366): apoptosis regulator Bcl-2 [K02161]
- CALM3 (101029957): calmodulin [K02183]
- 101031785: calmodulin-alpha-like [K02183]
- CALML4 (101036413): LOW QUALITY PROTEIN: calmodulin-like protein 4 [K02183]
- CALML3 (101039332): calmodulin-like protein 3 [K02183]
- CALML5 (101039863): calmodulin-like protein 5 [K02183]
- CALML6 (101041174): calmodulin-like protein 6 isoform X2 [K02183]
- CALM2 (101047982): calmodulin [K02183]
- CALM1 (101049022): LOW QUALITY PROTEIN: calmodulin [K02183]
- CASP3 (101029697): caspase-3 isoform X1 [K02187; EC 3.4.22.56]
- NFKB1 (101035787): nuclear factor NF-kappa-B p105 subunit isoform X1 [K02580]
- PIK3R1 (101032496): phosphatidylinositol 3-kinase regulatory subunit alpha isoform X1 [K02649]
- PIK3R2 (101033359): phosphatidylinositol 3-kinase regulatory subunit beta [K02649]
- PIK3R3 (101050592): phosphatidylinositol 3-kinase regulatory subunit gamma isoform X1 [K02649]
- PRKCA (101046010): protein kinase C alpha type isoform X1 [K02677; EC 2.7.11.13]
- HRAS (101047663): GTPase HRas isoform X2 [K02833]
- GSK3B (101051107): glycogen synthase kinase-3 beta isoform X2 [K03083; EC 2.7.11.26]
- TNF (101031357): tumor necrosis factor isoform X2 [K03156]
- TNFRSF1A (104649955): tumor necrosis factor receptor superfamily member 1A isoform X1 [K03158]
- CD40 (101037196): tumor necrosis factor receptor superfamily member 5 isoform X1 [K03160]
- CD40LG (101051030): CD40 ligand [K03161]
- TRAF2 (101035434): TNF receptor-associated factor 2 [K03173; EC 2.3.2.27]
- TRAF3 (101043245): TNF receptor-associated factor 3 [K03174]
- TRAF6 (101033308): TNF receptor-associated factor 6 isoform X1 [K03175; EC 2.3.2.27]
- EIF2S1 (101032811): eukaryotic translation initiation factor 2 subunit 1 isoform X2 [K03237]
- HSPA8 (101032912): heat shock cognate 71 kDa protein [K03283]
- HSPA1A (101049152): heat shock 70 kDa protein 1A/1B [K03283]
- HSPA1L (101049467): heat shock 70 kDa protein 1-like [K03283]
- HSPA6 (101050736): heat shock 70 kDa protein 6 [K03283]
- HSPD1 (101040219): 60 kDa heat shock protein, mitochondrial [K04077; EC 5.6.1.7]
- 101028609: LOW QUALITY PROTEIN: heat shock protein HSP 90-alpha-like [K04079]
- HSP90AB1 (101033641): heat shock protein HSP 90-beta [K04079]
- HSP90AA1 (101035124): heat shock protein HSP 90-alpha [K04079]
- 101039180: heat shock protein HSP 90-beta [K04079]
- 101051018: heat shock protein 90 homolog [K04079]
- PPP3CB (101032266): serine/threonine-protein phosphatase 2B catalytic subunit beta isoform isoform X1 [K04348; EC 3.1.3.16]
- PPP3CA (101035788): serine/threonine-protein phosphatase 2B catalytic subunit alpha isoform isoform X1 [K04348; EC 3.1.3.16]
- PPP3CC (101045514): serine/threonine-protein phosphatase 2B catalytic subunit gamma isoform isoform X4 [K04348; EC 3.1.3.16]
- RAP1A (101048450): ras-related protein Rap-1A [K04353]
- MAPK3 (101038546): mitogen-activated protein kinase 3 [K04371; EC 2.7.11.24]
- MAPK1 (101043202): mitogen-activated protein kinase 1 [K04371; EC 2.7.11.24]
- ATF4 (101034435): cyclic AMP-dependent transcription factor ATF-4 [K04374]
- FOS (101046701): proto-oncogene c-Fos [K04379]
- FASLG (101035660): tumor necrosis factor ligand superfamily member 6 isoform X1 [K04389]
- FAS (101035635): tumor necrosis factor receptor superfamily member 6 [K04390]
- CD14 (101051835): monocyte differentiation antigen CD14 [K04391]
- RAC1 (101042808): ras-related C3 botulinum toxin substrate 1 [K04392]
- CDC42 (101050895): cell division control protein 42 homolog isoform X1 [K04393]
- CASP6 (101046319): caspase-6 isoform X1 [K04396; EC 3.4.22.59]
- CASP7 (101036039): caspase-7 [K04397; EC 3.4.22.60]
- CASP8 (101053601): caspase-8 isoform X1 [K04398; EC 3.4.22.61]
- CASP9 (101051525): caspase-9 isoform X1 [K04399; EC 3.4.22.62]
- TAB1 (101041553): TGF-beta-activated kinase 1 and MAP3K7-binding protein 1 isoform X3 [K04403]
- TAB2 (101040230): TGF-beta-activated kinase 1 and MAP3K7-binding protein 2 [K04404]
- MAP3K5 (101034123): mitogen-activated protein kinase kinase kinase 5 [K04426; EC 2.7.11.25]
- MAP3K7 (101045636): mitogen-activated protein kinase kinase kinase 7 isoform X1 [K04427; EC 2.7.11.25]
- MAP2K4 (101037589): dual specificity mitogen-activated protein kinase kinase 4 [K04430; EC 2.7.12.2]
- MAP2K7 (101047840): dual specificity mitogen-activated protein kinase kinase 7 isoform X1 [K04431; EC 2.7.12.2]
- MAP2K3 (101034633): dual specificity mitogen-activated protein kinase kinase 3 isoform X2 [K04432; EC 2.7.12.2]
- MAP2K6 (101030219): dual specificity mitogen-activated protein kinase kinase 6 isoform X1 [K04433; EC 2.7.12.2]
- MAPK9 (101027742): mitogen-activated protein kinase 9 isoform X4 [K04440; EC 2.7.11.24]
- MAPK8 (101039160): mitogen-activated protein kinase 8 isoform X1 [K04440; EC 2.7.11.24]
- MAPK10 (101048066): mitogen-activated protein kinase 10 isoform X1 [K04440; EC 2.7.11.24]
- MAPK14 (101037444): mitogen-activated protein kinase 14 isoform X1 [K04441; EC 2.7.11.24]
- MAPK12 (101040899): mitogen-activated protein kinase 12 isoform X1 [K04441; EC 2.7.11.24]
- MAPK13 (101044137): mitogen-activated protein kinase 13 [K04441; EC 2.7.11.24]
- MAPK11 (101052690): mitogen-activated protein kinase 11 [K04441; EC 2.7.11.24]
- JUN (101043809): transcription factor AP-1 [K04448]
- TP53 (101043647): cellular tumor antigen p53 [K04451]
- DDIT3 (104651132): DNA damage-inducible transcript 3 protein [K04452]
- AKT1 (101034861): RAC-alpha serine/threonine-protein kinase [K04456; EC 2.7.11.1]
- AKT2 (101040766): RAC-beta serine/threonine-protein kinase isoform X1 [K04456; EC 2.7.11.1]
- AKT3 (101045714): RAC-gamma serine/threonine-protein kinase isoform X1 [K04456; EC 2.7.11.1]
- CHUK (101044006): inhibitor of nuclear factor kappa-B kinase subunit alpha [K04467; EC 2.7.11.10]
- RHOA (101052068): transforming protein RhoA [K04513]
- 104650592: ras-like GTP-binding protein O-RHO [K04513]
- RHOC (104652261): rho-related GTP-binding protein RhoC [K04513]
- CAMK2G (101031635): calcium/calmodulin-dependent protein kinase type II subunit gamma [K04515; EC 2.7.11.17]
- CAMK2D (101038342): calcium/calmodulin-dependent protein kinase type II subunit delta isoform X10 [K04515; EC 2.7.11.17]
- CAMK2A (101041452): calcium/calmodulin-dependent protein kinase type II subunit alpha isoform X1 [K04515; EC 2.7.11.17]
- 101041781: LOW QUALITY PROTEIN: calcium/calmodulin-dependent protein kinase type II delta chain-like [K04515; EC 2.7.11.17]
- CAMK2B (101052251): calcium/calmodulin-dependent protein kinase type II subunit beta [K04515; EC 2.7.11.17]
- IL1B (101033664): interleukin-1 beta [K04519]
- SOD2 (101040807): superoxide dismutase [Mn], mitochondrial [K04564; EC 1.15.1.1]
- BCL2L1 (101039294): bcl-2-like protein 1 isoform X1 [K04570]
- STAT3 (101049662): signal transducer and activator of transcription 3 [K04692]
- TNFSF10 (101030281): tumor necrosis factor ligand superfamily member 10 [K04721]
- TNFRSF10B (101042934): tumor necrosis factor receptor superfamily member 10B [K04722]
- TNFRSF10A (101045196): tumor necrosis factor receptor superfamily member 10A isoform X1 [K04722]
- BID (101040331): BH3-interacting domain death agonist [K04726]
- MYD88 (101052794): myeloid differentiation primary response protein MyD88 [K04729]
- IRAK1 (101052342): interleukin-1 receptor-associated kinase 1 [K04730; EC 2.7.11.1]
- IRAK4 (101029005): interleukin-1 receptor-associated kinase 4 isoform X1 [K04733; EC 2.7.11.1]
- NFKBIA (101048714): NF-kappa-B inhibitor alpha [K04734]
- RELA (101035406): transcription factor p65 [K04735]
- ITPR1 (101029556): inositol 1,4,5-trisphosphate receptor type 1 isoform X1 [K04958]
- LBP (101030238): lipopolysaccharide-binding protein [K05399]
- LY96 (101051784): lymphocyte antigen 96 [K05400]
- TIRAP (101038715): toll/interleukin-1 receptor domain-containing adapter protein isoform X1 [K05403]
- IL6 (101034757): interleukin-6 [K05405]
- IL12A (101044358): interleukin-12 subunit alpha [K05406]
- 101028834: C-C motif chemokine 3-like 1 [K05408]
- 104651567: C-C motif chemokine 3-like [K05408]
- TICAM2 (104651565): TIR domain-containing adapter molecule 2 [K05409]
- TBK1 (101053608): serine/threonine-protein kinase TBK1 [K05410; EC 2.7.11.10]
- IRF3 (101033122): interferon regulatory factor 3 isoform X1 [K05411]
- 101032308: interferon alpha-8-like [K05414]
- 101032622: interferon alpha-2-like [K05414]
- IFNA13 (101032943): interferon alpha-1/13 [K05414]
- 101034105: interferon alpha-8-like [K05414]
- 101034416: interferon alpha-5-like [K05414]
- IFNA21 (101034728): interferon alpha-21 [K05414]
- 104649849: interferon alpha-5-like [K05414]
- IFNB1 (101035681): interferon beta [K05415]
- IL12B (101049311): interleukin-12 subunit beta [K05425]
- IL18 (101027404): interleukin-18 [K05482]
- 101048540: C-X-C motif chemokine 2 [K05505]
- NFE2L2 (101029719): nuclear factor erythroid 2-related factor 2 isoform X1 [K05638]
- ABCA1 (101046397): ATP-binding cassette, subfamily A (ABC1), member 1 [K05641]
- ABCG1 (101038751): ATP-binding cassette, subfamily G (WHITE), member 1 [K05679]
- SRC (101051959): proto-oncogene tyrosine-protein kinase Src isoform X1 [K05704; EC 2.7.10.2]
- PTK2 (101052217): focal adhesion kinase 1 [K05725; EC 2.7.10.2]
- 101037400: guanine nucleotide exchange factor VAV [K05730]
- VAV2 (101038097): guanine nucleotide exchange factor VAV2 [K05730]
- VAV1 (101054437): proto-oncogene vav [K05730]
- VAV3 (104652250): guanine nucleotide exchange factor VAV3 isoform X1 [K05730]
- TICAM1 (101041287): TIR domain-containing adapter molecule 1 [K05842]
- LYN (101036887): tyrosine-protein kinase Lyn isoform X2 [K05854; EC 2.7.10.2]
- PLCB3 (101029401): 1-phosphatidylinositol 4,5-bisphosphate phosphodiesterase beta-3 [K05858; EC 3.1.4.11]
- PLCB4 (101046851): 1-phosphatidylinositol 4,5-bisphosphate phosphodiesterase beta-4 isoform X3 [K05858; EC 3.1.4.11]
- PLCB1 (101047168): 1-phosphatidylinositol 4,5-bisphosphate phosphodiesterase beta-1 isoform X2 [K05858; EC 3.1.4.11]
- PLCB2 (101052271): 1-phosphatidylinositol 4,5-bisphosphate phosphodiesterase beta-2 isoform X1 [K05858; EC 3.1.4.11]
- CD36 (101043591): platelet glycoprotein 4 [K06259]
- PPP3R2 (101039659): calcineurin subunit B type 2 [K06268]
- PPP3R1 (104650539): calcineurin subunit B type 1 [K06268]
- PDPK1 (101032521): 3-phosphoinositide-dependent protein kinase 1 [K06276; EC 2.7.11.1]
- ICAM1 (101054438): intercellular adhesion molecule 1 [K06490]
- SELE (101048402): E-selectin [K06494]
- SELP (101049034): P-selectin [K06496]
- VCAM1 (101043977): vascular cell adhesion protein 1 [K06527]
- IKBKB (101052971): inhibitor of nuclear factor kappa-B kinase subunit beta [K07209; EC 2.7.11.10]
- IKBKG (101043425): NF-kappa-B essential modulator isoform X1 [K07210]
- IKBKE (101027871): inhibitor of nuclear factor kappa-B kinase subunit epsilon isoform X1 [K07211; EC 2.7.11.10]
- 101038217: cytochrome P450 1A1 [K07408; EC 1.14.14.1]
- 101041470: cytochrome P450 2J2 [K07418; EC 1.14.14.1, 1.14.14.73, 1.14.14.74, 1.14.14.75]
- KRAS (101047035): GTPase KRas isoform X1 [K07827]
- NRAS (101036877): GTPase NRas [K07828]
- RAP1B (101036065): ras-related protein Rap-1b [K07836]
- NOX1 (101037120): NADPH oxidase 1 [K08008]
- 101045425: cytochrome b-245 light chain [K08009]
- NCF2 (101034817): neutrophil cytosol factor 2 isoform X1 [K08010]
- NCF1 (101054407): LOW QUALITY PROTEIN: neutrophil cytosol factor 1 [K08011]
- NCF4 (101034334): neutrophil cytosol factor 4 [K08012]
- RXRA (101044148): retinoic acid receptor RXR-alpha [K08524]
- RXRB (101040304): retinoic acid receptor RXR-beta isoform X1 [K08525]
- RXRG (101040247): retinoic acid receptor RXR-gamma isoform X1 [K08526]
- PPARG (101028278): peroxisome proliferator-activated receptor gamma [K08530]
- 101033270: cytochrome c [K08738]
- 101034412: cytochrome c [K08738]
- APOA1 (101038607): apolipoprotein A-I [K08757]
- APOA4 (101038293): apolipoprotein A-IV [K08760]
- OLR1 (101044203): oxidized low-density lipoprotein receptor 1 [K08763]
- ERN1 (101028157): serine/threonine-protein kinase/endoribonuclease IRE1 [K08852; EC 2.7.11.1, 3.1.26.-]
- EIF2AK3 (101031964): eukaryotic translation initiation factor 2-alpha kinase 3 [K08860; EC 2.7.11.1]
- XBP1 (101051328): LOW QUALITY PROTEIN: X-box-binding protein 1 [K09027]
- ATF6 (101043094): cyclic AMP-dependent transcription factor ATF-6 alpha isoform X1 [K09054]
- POU2F3 (101041491): POU domain, class 2, transcription factor 3 isoform X1 [K09364]
- POU2F1 (101045473): POU domain, class 2, transcription factor 1 isoform X1 [K09364]
- POU2F2 (101052978): POU domain, class 2, transcription factor 2 isoform X1 [K09364]
- IRF7 (101034616): interferon regulatory factor 7 [K09447]
- HSP90B1 (101038228): endoplasmin [K09487]
- HSPA4 (101033095): heat shock 70 kDa protein 4 [K09489]
- HSPA5 (101050180): 78 kDa glucose-regulated protein [K09490; EC 5.6.1.10]
- CXCL8 (101049298): interleukin-8 [K10030]
- TLR2 (101045472): toll-like receptor 2 [K10159]
- TLR4 (101043935): toll-like receptor 4 isoform X1 [K10160]
- TLR6 (101034209): toll-like receptor 6 [K10169]
- MIB2 (101032368): E3 ubiquitin-protein ligase mind-bomb [K10645; EC 2.3.2.27]
- MIB1 (101045959): E3 ubiquitin-protein ligase mind-bomb [K10645; EC 2.3.2.27]
- ERO1L (101042906): ERO1-like protein alpha [K10950; EC 1.8.4.-]
- ARHGEF1 (101043419): rho guanine nucleotide exchange factor 1 [K12330]
- LDLR (101052112): low-density lipoprotein receptor [K12473]
- CCL5 (101053219): C-C motif chemokine 5 [K12499]
- TANK (101044125): TRAF family member-associated NF-kappa-B activator isoform X2 [K12650]
- PYCARD (101037266): apoptosis-associated speck-like protein containing a CARD [K12799]
- NLRP3 (101032875): NACHT, LRR and PYD domains-containing protein 3 [K12800]
- NOS3 (101034220): nitric oxide synthase, endothelial isoform X1 [K13242; EC 1.14.13.39]
- APOB (101051956): apolipoprotein B-100 [K14462]
- CCL2 (101052050): C-C motif chemokine 2 [K14624]
- NFATC2 (101049490): nuclear factor of activated T-cells, cytoplasmic 2 isoform X1 [K17332]
- NFATC3 (101040060): nuclear factor of activated T-cells, cytoplasmic 3 isoform X1 [K17333]
- ROCK2 (101039371): rho-associated protein kinase 2 [K17388; EC 2.7.11.39]
- 101041829: cytochrome P450 2B6 [K17709; EC 1.14.14.-]
- 101041387: cytochrome P450 family 2 subfamily C8 [K17718; EC 1.14.14.1]
- AGER (101043104): advanced glycosylation end product-specific receptor isoform X1 [K19722]
- VLDLR (101050258): very low-density lipoprotein receptor [K20053]
- 101052306: cytochrome b-245 heavy chain [K21421; EC 1.-.-.-]
- HSPA2 (101052310): heat shock-related 70 kDa protein 2 [K26598]

This pathway is Lipid and atherosclerosis - Saimiri boliviensis boliviensis (Bolivian squirrel monkey).
KEGG pathway sbq05417
Class: Human Diseases > Cardiovascular disease
